Solute transport > carrier-mediated transport > IT superfamily > proton:sodium cation antiporter (NHD)
Allium sativum, MapMan bin assignment (PLAZA 5.0)

Identifier: 24.2.7.3
Parent bin: Solute transport > carrier-mediated transport > IT superfamily

Genes assigned to this bin (2):
- Asa2G07053
- Asa2G07052
